Organism: Elusimicrobium minutum Pei191, genome GCF_000020145.1 (Other_Bacteria); 2 of 3 orthologous groups of one pathway present.

- LipA, Lipoate synthase (COG0320; EC 2.8.1.8): EMIN_RS01955 (WP_012414553.1, 297 aa)
  [[Fe-S] cluster scaffold protein carrying a second [4Fe-4S](2+) cluster] + N(6)-octanoyl-L-lysyl-[protein] + 2 oxidized [2Fe-2S]-[ferredoxin] + 2 S-adenosyl-L-methionine + 4 H(+) = [[Fe-S] cluster scaffold protein] + N(6)-[(R)-dihydrolipoyl]-L-lysyl-[protein] + 4 Fe(3+) + 2 hydrogen sulfide + 2 5'-deoxyadenosine + 2 L-methionine + 2 reduced [2Fe-2S]-[ferredoxin]
- LplA, Lipoate-protein ligase A (COG0095; EC 6.3.1.20): EMIN_RS06850 (WP_012415511.1, 238 aa)
  L-lysyl-[lipoyl-carrier protein] + (R)-lipoate + ATP = N(6)-[(R)-lipoyl]-L-lysyl-[lipoyl-carrier protein] + AMP + diphosphate + H(+)
Not found in this genome: LipB (COG0321)

Pathway or system: Lipoate biosynthesis.
